Pathway: GnRH signaling pathway - Nothoprocta perdicaria (Chilean tinamou)
KEGG pathway npd04912
Organism: Nothoprocta perdicaria (Chilean tinamou) (Eukaryotes > Animals > Birds > Palaeognathae)
Genes are placed on KEGG's reference pathway by orthology. The organism may not use every step.
Class: Organismal Systems > Endocrine system

[Interactions and regulation (reference wiring, genes placed by orthology)]
GNRH1 activates 112948383 [GNRHR]/112948396 [GNRHR].
112948383 [GNRHR]/112948396 [GNRHR] activates GNAS and 112958213 [GNAQ]/112946801 [GNA11].
GNAS activates ADCY1 group (ADCY1, ADCY2, ADCY3, ADCY5, ADCY6, ADCY7, ADCY8, ADCY9).
ADCY1 group is linked to PRKACB via 3',5'-Cyclic AMP.
PRKACB activates ATF4 by phosphorylation.
112958213 [GNAQ]/112946801 [GNA11] activates PLCB2/PLCB4/PLCB1.
PLCB2/PLCB4/PLCB1 is linked to ITPR1/ITPR2/ITPR3 via D-myo-Inositol 1,4,5-trisphosphate.
PLCB2/PLCB4/PLCB1 is linked to PRKCA/PRKCB/PRKCD via Diacylglycerol.
ITPR1/ITPR2/ITPR3 is linked to CALML4/CALM2/CALM1 via Calcium cation.
CALML4/CALM2/CALM1 activates CAMK2D group (CAMK2D, CAMK2B, CAMK2G, CAMK2A).
PRKCA/PRKCB/PRKCD acts indirectly on MAP3K1 group (MAP3K1, MAP3K2, MAP3K3, MAP3K4, 112958101 [MAP3K3]), PLA2G4F group (PLA2G4F, PLA2G4A, 112942456 [PLA2G4], 112942457 [PLA2G4], 112942458 [PLA2G4], 112942459 [PLA2G4], 112942468 [PLA2G4], 112942469 [PLA2G4], 112942489 [PLA2G4], 112942493 [PLA2G4], 112942494 [PLA2G4]), PLD1, SRC and PTK2B.
PRKCA/PRKCB/PRKCD activates RAF1 by phosphorylation.
MAP3K1 group activates MAP2K3/MAP2K6 by phosphorylation.
MAP2K3/MAP2K6 activates MAPK13 group (MAPK13, MAPK14, MAPK11, MAPK12) by phosphorylation.
SRC acts indirectly on CDC42.
SRC activates EGFR by phosphorylation.
SRC indirectly activates HRAS/KRAS/NRAS.
CDC42 acts indirectly on MAP3K1.
MAP3K1 activates MAP2K4 by phosphorylation.
MAP2K4 activates MAPK10/MAPK9/MAPK8 by phosphorylation.
MAPK10/MAPK9/MAPK8 activates JUN by phosphorylation.
EGFR activates GRB2.
GRB2 activates SOS1/SOS2.
SOS1/SOS2 activates HRAS/KRAS/NRAS.
HRAS/KRAS/NRAS activates RAF1.
RAF1 activates MAP2K1/MAP2K2 by phosphorylation.
MAP2K1/MAP2K2 activates MAPK1 by phosphorylation.
MAPK1 activates EGR1 by phosphorylation.
MMP2 activates HBEGF.
HBEGF activates EGFR.

[Genes]
PLD1 (112952321): phospholipase D1 isoform X1 [K01115; EC 3.1.4.4]
MMP2 (112947679): 72 kDa type IV collagenase [K01398; EC 3.4.24.24]
CALML4 (112948387): calmodulin-like protein 4 [K02183]
CALM2 (112953257): calmodulin-2 isoform X1 [K02183]
CALM1 (112953351): LOW QUALITY PROTEIN: calmodulin-1 [K02183]
PRKCA (112953760): protein kinase C alpha type [K02677; EC 2.7.11.13]
HRAS (112943529): GTPase HRas [K02833]
SOS1 (112955244): son of sevenless homolog 1 [K03099]
SOS2 (112957763): son of sevenless homolog 2 [K03099]
112948383: gonadotropin-releasing hormone receptor [K04280]
112948396: gonadotropin-releasing hormone receptor [K04280]
PRKACB (112946238): cAMP-dependent protein kinase catalytic subunit beta isoform X1 [K04345; EC 2.7.11.11]
EGFR (112945566): epidermal growth factor receptor isoform X1 [K04361; EC 2.7.10.1]
GRB2 (112953666): growth factor receptor-bound protein 2 [K04364]
RAF1 (112953017): RAF proto-oncogene serine/threonine-protein kinase isoform X1 [K04366; EC 2.7.11.1]
MAP2K1 (112948263): dual specificity mitogen-activated protein kinase kinase 1 [K04368; EC 2.7.12.2]
MAP2K2 (112949088): dual specificity mitogen-activated protein kinase kinase 2 [K04369; EC 2.7.12.2]
MAPK1 (112945932): mitogen-activated protein kinase 1 [K04371; EC 2.7.11.24]
ATF4 (112946444): cyclic AMP-dependent transcription factor ATF-4 [K04374]
CDC42 (112957357): cell division control protein 42 homolog isoform X1 [K04393]
MAP3K1 (112945646): mitogen-activated protein kinase kinase kinase 1 [K04416; EC 2.7.11.25]
MAP3K2 (112950071): mitogen-activated protein kinase kinase kinase 2 [K04420; EC 2.7.11.25]
112958101: mitogen-activated protein kinase kinase kinase 3-like [K04421; EC 2.7.11.25]
MAP3K3 (112960230): mitogen-activated protein kinase kinase kinase 3 [K04421; EC 2.7.11.25]
MAP3K4 (112951950): mitogen-activated protein kinase kinase kinase 4 [K04428; EC 2.7.11.25]
MAP2K4 (112957684): dual specificity mitogen-activated protein kinase kinase 4 isoform X1 [K04430; EC 2.7.12.2]
MAP2K3 (112960040): dual specificity mitogen-activated protein kinase kinase 3 isoform X1 [K04432; EC 2.7.12.2]
MAP2K6 (112953655): dual specificity mitogen-activated protein kinase kinase 6 [K04433; EC 2.7.12.2]
MAPK10 (112948967): mitogen-activated protein kinase 10 isoform X1 [K04440; EC 2.7.11.24]
MAPK9 (112954523): mitogen-activated protein kinase 9 isoform X1 [K04440; EC 2.7.11.24]
MAPK8 (112956827): mitogen-activated protein kinase 8 isoform X1 [K04440; EC 2.7.11.24]
MAPK13 (112959234): mitogen-activated protein kinase 13 [K04441; EC 2.7.11.24]
MAPK14 (112959267): mitogen-activated protein kinase 14 isoform X1 [K04441; EC 2.7.11.24]
MAPK11 (112959724): mitogen-activated protein kinase 11 [K04441; EC 2.7.11.24]
MAPK12 (112959727): mitogen-activated protein kinase 12 [K04441; EC 2.7.11.24]
JUN (112943557): transcription factor AP-1 [K04448]
CAMK2D (112943444): calcium/calmodulin-dependent protein kinase type II subunit delta isoform X1 [K04515; EC 2.7.11.17]
CAMK2B (112949910): calcium/calmodulin-dependent protein kinase type II subunit beta [K04515; EC 2.7.11.17]
CAMK2G (112951743): calcium/calmodulin-dependent protein kinase type II subunit gamma [K04515; EC 2.7.11.17]
CAMK2A (112954290): calcium/calmodulin-dependent protein kinase type II subunit alpha isoform X1 [K04515; EC 2.7.11.17]
GNAS (112949739): guanine nucleotide-binding protein G(s) subunit alpha isoforms short isoform X1 [K04632]
112958213: guanine nucleotide-binding protein G(q) subunit alpha [K04634]
112946801: guanine nucleotide-binding protein subunit alpha-11 [K04635]
CACNA1D (112953071): voltage-dependent L-type calcium channel subunit alpha-1D isoform X1 [K04851]
CACNA1S (112959119): voltage-dependent L-type calcium channel subunit alpha-1S [K04857]
ITPR1 (112944112): inositol 1,4,5-trisphosphate receptor type 1 [K04958]
ITPR2 (112950663): inositol 1,4,5-trisphosphate receptor type 2 [K04959]
ITPR3 (112959174): inositol 1,4,5-trisphosphate receptor type 3 [K04960]
FSHB (112948849): follitropin subunit beta [K05250]
GNRH1 (112951071): progonadoliberin-1 [K05252]
SRC (112949673): proto-oncogene tyrosine-protein kinase Src [K05704; EC 2.7.10.2]
PLCB2 (112952062): 1-phosphatidylinositol 4,5-bisphosphate phosphodiesterase beta-2 [K05858; EC 3.1.4.11]
PLCB4 (112958919): 1-phosphatidylinositol 4,5-bisphosphate phosphodiesterase beta-4 isoform X1 [K05858; EC 3.1.4.11]
PLCB1 (112958952): 1-phosphatidylinositol 4,5-bisphosphate phosphodiesterase beta-1 isoform X1 [K05858; EC 3.1.4.11]
PTK2B (112948924): protein-tyrosine kinase 2-beta [K05871; EC 2.7.10.2]
PRKCD (112953052): protein kinase C delta type isoform X1 [K06068; EC 2.7.11.13]
KRAS (112950669): GTPase KRas [K07827]
NRAS (112951487): GTPase NRas [K07828]
ADCY1 (112942706): adenylate cyclase type 1 [K08041; EC 4.6.1.1]
ADCY2 (112955254): adenylate cyclase type 2 [K08042; EC 4.6.1.1]
ADCY3 (112948757): adenylate cyclase type 3 [K08043; EC 4.6.1.1]
ADCY5 (112960094): adenylate cyclase type 5 [K08045; EC 4.6.1.1]
ADCY6 (112950312): adenylate cyclase type 6 [K08046; EC 4.6.1.1]
ADCY7 (112944957): adenylate cyclase type 7 [K08047; EC 4.6.1.1]
ADCY8 (112959414): adenylate cyclase type 8 isoform X1 [K08048; EC 4.6.1.1]
ADCY9 (112955683): adenylate cyclase type 9 [K08049; EC 4.6.1.1]
CGA (112946582): glycoprotein hormones alpha chain [K08522]
HBEGF (112944353): heparin-binding EGF-like growth factor [K08523]
EGR1 (112953221): early growth response protein 1 [K09203]
112942456: cytosolic phospholipase A2 epsilon-like [K16342; EC 3.1.1.4]
112942457: cytosolic phospholipase A2 epsilon-like [K16342; EC 3.1.1.4]
112942458: cytosolic phospholipase A2 epsilon-like [K16342; EC 3.1.1.4]
112942459: cytosolic phospholipase A2 epsilon-like [K16342; EC 3.1.1.4]
112942468: cytosolic phospholipase A2 zeta-like [K16342; EC 3.1.1.4]
112942469: cytosolic phospholipase A2 epsilon-like [K16342; EC 3.1.1.4]
PLA2G4F (112942485): cytosolic phospholipase A2 zeta [K16342; EC 3.1.1.4]
112942489: cytosolic phospholipase A2 beta-like [K16342; EC 3.1.1.4]
112942493: cytosolic phospholipase A2 epsilon-like [K16342; EC 3.1.1.4]
112942494: cytosolic phospholipase A2 epsilon-like [K16342; EC 3.1.1.4]
PLA2G4A (112951109): cytosolic phospholipase A2 [K16342; EC 3.1.1.4]
PRKCB (112959897): protein kinase C beta type isoform X1 [K19662; EC 2.7.11.13]
